Pathway: beta-Lactam resistance - Planococcus versutus
KEGG pathway pll01501
Organism: Planococcus versutus (Prokaryotes > Bacteria > Bacilli > Planococcus)
Derived from the reference map by orthology, which does not show that the pathway is active here.
Class: Human Diseases > Drug resistance: antimicrobial

[Interactions and regulation (reference wiring, genes placed by orthology)]
* beta-Lactam antibiotics inhibits I858_014125 [mrcA], I858_001525 [pbp1b] and I858_006505 [abcA].
* beta-Lactam antibiotics indirectly activates I858_006610 [oppA] group (I858_006610 [oppA], I858_012290 [oppA], I858_006605 [oppB], I858_012295 [oppB], I858_006600 [oppC], I858_012300 [oppC], I858_006595 [oppD], I858_012305 [oppD], I858_012310 [oppF]).

[Genes]
* I858_006610: peptide ABC transporter substrate-binding protein [K15580]
* I858_012290: peptide ABC transporter substrate-binding protein [K15580]
* I858_006605: peptide ABC transporter permease [K15581]
* I858_012295: peptide ABC transporter permease [K15581]
* I858_006600: peptide ABC transporter permease [K15582]
* I858_012300: peptide ABC transporter permease [K15582]
* I858_006595: peptide ABC transporter ATP-binding protein [K15583]
* I858_012305: peptide ABC transporter ATP-binding protein [K15583]
* I858_012310: peptide ABC transporter ATP-binding protein [K10823]
* I858_006505: multidrug ABC transporter permease [K18104; EC 7.6.2.2]
* I858_014125: penicillin-binding protein [K05366; EC 2.4.99.28, 3.4.16.4]
* I858_001525: peptidoglycan glycosyltransferase [K03693]
